# Cationic antimicrobial peptide (CAMP) resistance - Microvirgula aerodenitrificans
KEGG pathway maer01503
Organism: Microvirgula aerodenitrificans (Prokaryotes > Bacteria > Betaproteobacteria > Microvirgula)
Projected from a reference pathway through KEGG orthologs, so not all of it need apply to this organism.
Class: Human Diseases > Drug resistance: antimicrobial

Cationic antimicrobial peptides (CAMPs) play an important role in host defense against microbial infection and are key components of the innate immune response. These are found among all classes of life ranging from prokaryotes to humans. In addition to the natural peptides, thousands of synthetic variants have been produced. CAMPs weaken the integrity of the bacterial inner and outer membranes and subsequently kill bacterial cells. On the other hand, bacteria have developed a number of mechanisms against CAMPs. These resistance mechanisms include decreased affinity to CAMPs by substitution of anionic cell surface constituents with cationic molecules; biosynthesis and crosslinking of cell envelope components; external trapping mechanisms that bind or neutralize the CAMPs by direct secretion of proteins, or the release of CAMPs binding molecules from the host cell surface; membrane efflux pumps; and production of peptidases.

Interactions and regulation (reference wiring, genes placed by orthology)
* Key: -> activation, -| inhibition, => induced expression, =| repressed expression, --- binding, -+- dissociation, ..> indirect effect, -/- lost interaction, ... state change.
* Polymyxin B (INN)/Colistin (INN) -> DAI18_08415 [parS]/DAI18_00070 [parS]
* DAI18_08415 [parS]/DAI18_00070 [parS] -> DAI18_00075 [parR]
* DAI18_00075 [parR] => DAI18_14055 [arnC]; DAI18_13125 [arnD]/DAI18_14040 [arnD]
* DAI18_09025 [acrA]/DAI18_09695 [acrA] --- DAI18_09020 [acrB]/DAI18_11260 [acrB]/DAI18_06125 [acrB]
* the complex of DAI18_09025 [acrA]/DAI18_09695 [acrA] + DAI18_09020 [acrB]/DAI18_11260 [acrB]/DAI18_06125 [acrB] --- DAI18_19035 [tolC]/DAI18_00060 [tolC]/DAI18_04050 [tolC]
* DAI18_00340 [lpxA] -> KDO2-lipid A
* DAI18_16840 [dltC] --- D-Alanine

Genes
* DAI18_08415: hypothetical protein [K18072; EC 2.7.13.3]
* DAI18_00070: two-component sensor histidine kinase [K18072; EC 2.7.13.3]
* DAI18_00075: DNA-binding response regulator [K18073]
* DAI18_14055: glycosyltransferase [K10012; EC 2.4.2.53]
* DAI18_13125: hypothetical protein [K13014; EC 3.5.1.-]
* DAI18_14040: 4-deoxy-4-formamido-L-arabinose-phosphoundecaprenol deformylase [K13014; EC 3.5.1.-]
* DAI18_15095: phosphoethanolamine--lipid A transferase [K03760; EC 2.7.8.43]
* DAI18_12255: copper resistance protein NlpE [K06079]
* amiC (DAI18_10185): N-acetylmuramoyl-L-alanine amidase [K01448; EC 3.5.1.28]
* DAI18_16335: DegQ family serine endoprotease [K04771; EC 3.4.21.107]
* DAI18_16520: DegQ family serine endoprotease [K04771; EC 3.4.21.107]
* DAI18_08985: disulfide bond formation protein DsbA [K03673; EC 1.8.4.15]
* DAI18_09025: efflux transporter periplasmic adaptor subunit [K03585]
* DAI18_09695: efflux RND transporter periplasmic adaptor subunit [K03585]
* DAI18_09020: hydrophobe/amphiphile efflux-1 family RND transporter [K18138]
* DAI18_11260: multidrug efflux RND transporter permease subunit [K18138]
* DAI18_06125: AcrB/AcrD/AcrF family protein [K18138]
* DAI18_19035: TolC family protein [K12340]
* DAI18_00060: TolC family protein [K12340]
* DAI18_04050: type I secretion system [K12340]
* DAI18_00340: acyl-ACP--UDP-N-acetylglucosamine O-acyltransferase [K00677; EC 2.3.1.129]
* DAI18_16845: D-alanine--poly(phosphoribitol) ligase [K03367; EC 6.1.1.13]
* DAI18_16840: acyl carrier protein [K14188; EC 6.1.1.13]
